Gluconeogenesis in Theropithecus gelada

Class: Carbohydrate biosynthesis. Proteins placed by automatic annotation (unreviewed entries).

Member: phosphoenolpyruvate carboxykinase (GTP) (EC 4.1.1.32). Genes: PCK2 (A0A8D2FXK6)
  oxaloacetate + GTP = phosphoenolpyruvate + GDP + CO2 [RHEA:10388]
Member: phosphoenolpyruvate carboxykinase (GTP) (EC 4.1.1.32). Genes: PCK1 (A0A8D2F6I9)
  oxaloacetate + GTP = phosphoenolpyruvate + GDP + CO2 [RHEA:10388]
  L-seryl-[protein] + GTP = O-phospho-L-seryl-[protein] + GDP + H(+) [RHEA:64020]
Member: fructose-bisphosphatase (EC 3.1.3.11). Genes: FBP2 (A0A8D2EE01), FBP1 (A0A8D2EIX6)
  beta-D-fructose 1,6-bisphosphate + H2O = beta-D-fructose 6-phosphate + phosphate [RHEA:11064]
Member: glucose-6-phosphatase (EC 3.1.3.9). Genes: G6PC1 (A0A8D2F0Y1)
  D-glucose 6-phosphate + H2O = D-glucose + phosphate [RHEA:16689]
Member: triose-phosphate isomerase (EC 5.3.1.1); methylglyoxal synthase (EC 4.2.3.3). Genes: TPI1 (A0A8D2EQH3), ENSTGEG00000002769.1 (A0A8D2JV51)
  D-glyceraldehyde 3-phosphate = dihydroxyacetone phosphate [RHEA:18585]
  dihydroxyacetone phosphate = methylglyoxal + phosphate [RHEA:17937]
Member: pyruvate carboxylase (EC 6.4.1.1). Genes: PC (A0A8D2EJE0)
  hydrogencarbonate + pyruvate + ATP = oxaloacetate + ADP + phosphate + H(+) [RHEA:20844]
Other members. Genes: G6PC3 (A0A8D2FBK2), PCK2 (A0A8D2FU18)
